Voltage-gated sodium channel (INa)

Organism: Drosophila melanogaster

Subunits:
Sodium channel protein para (para, UniProt Q9VXF7). Mediates the voltage-dependent sodium ion permeability of excitable membranes. Assuming opened or closed conformations in response to the voltage difference across the membrane, the protein forms a sodium-selective channel through which Na(+) ions may pass in accordance with their electrochemical gradient.
Syntrophin-like 1, isoform E (Syn1, UniProt Q9VNY4)

Transport:
Sodium: Extracellular Space => Cytosol; transporter in Cardiomyocyte, Cell Membrane